Lipid A biosynthesis in Azoarcus KH32C

Genome GCF_000349945.1 (Betaproteobacteria); 9 of 9 orthologous groups present.

- LpxA, Acyl-[acyl carrier protein]--UDP-N-acetylglucosamine O-acyltransferase (COG1043; EC 2.3.1.129): AZKH_RS11815 (WP_015436001.1, 256 aa)
  a (3R)-hydroxyacyl-[ACP] + UDP-N-acetyl-alpha-D-glucosamine = a UDP-3-O-[(3R)-3-hydroxyacyl]-N-acetyl-alpha-D-glucosamine + holo-[ACP]
- LpxC, UDP-3-O-acyl-N-acetylglucosamine deacetylase (COG0774; EC 3.5.1.108): AZKH_RS18435 (WP_015437306.1, 306 aa)
  a UDP-3-O-[(3R)-3-hydroxyacyl]-N-acetyl-alpha-D-glucosamine + H2O = a UDP-3-O-[(3R)-3-hydroxyacyl]-alpha-D-glucosamine + acetate
- LpxD, UDP-3-O-[3-hydroxymyristoyl] glucosamine N-acyltransferase (COG1044; EC 2.3.1.191): AZKH_RS11805 (WP_041657227.1, 340 aa)
  a UDP-3-O-[(3R)-3-hydroxyacyl]-alpha-D-glucosamine + a (3R)-hydroxyacyl-[ACP] = a UDP-2-N,3-O-bis[(3R)-3-hydroxyacyl]-alpha-D-glucosamine + holo-[ACP] + H(+)
- LpxB, Lipid A disaccharide synthetase (COG0763; EC 2.4.1.182): AZKH_RS11820 (WP_015436002.1, 391 aa)
  a lipid X + a UDP-2-N,3-O-bis[(3R)-3-hydroxyacyl]-alpha-D-glucosamine = a lipid A disaccharide + UDP + H(+)
- LpxK, Tetraacyldisaccharide-1-P 4'-kinase (Lipid A 4'-kinase) (COG1663; EC 2.7.1.130): AZKH_RS16060 (WP_015436840.1, 337 aa)
  a lipid A disaccharide + ATP = a lipid IVA + ADP + H(+)
- KdsA, 3-deoxy-D-manno-octulosonic acid (KDO) 8-phosphate synthase (COG2877; EC 2.5.1.55): AZKH_RS10130 (WP_015435675.1, 279 aa)
  D-arabinose 5-phosphate + phosphoenolpyruvate + H2O = 3-deoxy-alpha-D-manno-2-octulosonate-8-phosphate + phosphate
- KdsB, CMP-2-keto-3-deoxyoctulosonic acid synthetase (COG1212; EC 2.7.7.38): AZKH_RS16050 (WP_015436838.1, 258 aa)
  3-deoxy-alpha-D-manno-oct-2-ulosonate + CTP = CMP-3-deoxy-beta-D-manno-octulosonate + diphosphate
- KdtA, 3-deoxy-D-manno-octulosonic-acid transferase (COG1519; EC 2.4.99.12;EC 2.4.99.13): AZKH_RS18715 (WP_015437362.1, 425 aa)
  a lipid IVA + CMP-3-deoxy-beta-D-manno-octulosonate = an alpha-Kdo-(2->6)-lipid IVA + CMP + H(+); an alpha-Kdo-(2->6)-lipid IVA + CMP-3-deoxy-beta-D-manno-octulosonate = an alpha-Kdo-(2->4)-alpha-Kdo-(2->6)-lipid IVA + CMP + H(+)
- LpxP, Palmitoleoyl-ACP: Kdo2-lipid-IV acyltransferase (COG1560; EC 2.3.1.242): AZKH_RS02720 (WP_041656733.1, 289 aa), AZKH_RS02725 (WP_041656735.1, 290 aa)
  (9Z)-hexadecenoyl-[ACP] + alpha-Kdo-(2->4)-alpha-Kdo-(2->6)-lipid IVA (E. coli) = (9Z)-hexadecenoyl-(Kdo)2-lipid IVA (E. coli) + holo-[ACP]
